A KEGG organism pathway
Organism: Candidatus Protochlamydia amoebophila (Prokaryotes > Bacteria > Chlamydiota > Protochlamydia)
Derived from the reference map by orthology, which does not show that the pathway is active here.

Reaction sequence 1:
(1) Pyruvate + Thiamin diphosphate => 2-(alpha-Hydroxyethyl)thiamine diphosphate. Pyruvate + Thiamin diphosphate <=> 2-(alpha-Hydroxyethyl)thiamine diphosphate + CO2 (R00014, EC 1.2.4.1). Catalysed by pyruvate dehydrogenase E1 component subunit alpha: PC_RS08300; pyruvate dehydrogenase E1 component subunit beta: PC_RS08295.
(2) 2-(alpha-Hydroxyethyl)thiamine diphosphate + Enzyme N6-(lipoyl)lysine <=> [Dihydrolipoyllysine-residue acetyltransferase] S-acetyldihydrolipoyllysine + Thiamin diphosphate (R03270, EC 1.2.4.1). Catalysed by pyruvate dehydrogenase E1 component subunit alpha: PC_RS08300; pyruvate dehydrogenase E1 component subunit beta: PC_RS08295.
(3) [Dihydrolipoyllysine-residue acetyltransferase] S-acetyldihydrolipoyllysine => Acetyl-CoA + Enzyme N6-(dihydrolipoyl)lysine. Acetyl-CoA + Enzyme N6-(dihydrolipoyl)lysine <=> CoA + [Dihydrolipoyllysine-residue acetyltransferase] S-acetyldihydrolipoyllysine (R02569, EC 2.3.1.12). Catalysed by pyruvate dehydrogenase E2 component (dihydrolipoyllysine-residue acetyltransferase): PC_RS08290.
* Alternative to steps 1-3: Pyruvate => Acetyl-CoA. Pyruvate + CoA + NAD+ <=> Acetyl-CoA + CO2 + NADH + H+ (R00209, EC 1.2.1.104). Catalysed by pyruvate dehydrogenase E1 component subunit alpha: PC_RS08300; pyruvate dehydrogenase E1 component subunit beta: PC_RS08295; dihydrolipoyl dehydrogenase: PC_RS00745, PC_RS05250; pyruvate dehydrogenase E2 component (dihydrolipoyllysine-residue acetyltransferase): PC_RS08290.
(4) Enzyme N6-(dihydrolipoyl)lysine <=> Enzyme N6-(lipoyl)lysine. Enzyme N6-(dihydrolipoyl)lysine + NAD+ <=> Enzyme N6-(lipoyl)lysine + NADH + H+ (R07618, EC 1.8.1.4). Catalysed by dihydrolipoyl dehydrogenase: PC_RS00745, PC_RS05250.

Reaction sequence 2:
(1) Glycine + Lipoylprotein <=> [Protein]-S8-aminomethyldihydrolipoyllysine + CO2 (R03425, EC 1.4.4.2). Catalysed by glycine cleavage system P protein (glycine dehydrogenase) subunit 1: PC_RS01375; glycine cleavage system P protein (glycine dehydrogenase) subunit 2: PC_RS01380.
(2) [Protein]-S8-aminomethyldihydrolipoyllysine + Tetrahydrofolate <=> Dihydrolipoylprotein + 5,10-Methylenetetrahydrofolate + Ammonia (R04125, EC 2.1.2.10). Catalysed by glycine cleavage system T protein (aminomethyltransferase): PC_RS01365.
(3) Dihydrolipoylprotein <=> Lipoylprotein. Dihydrolipoylprotein + NAD+ <=> Lipoylprotein + NADH + H+ (R03815, EC 1.8.1.4). Catalysed by dihydrolipoyl dehydrogenase: PC_RS00745, PC_RS05250.
(4) From the substrate of step 2: Glycine + Tetrahydrofolate => Ammonia + 5,10-Methylenetetrahydrofolate. Glycine + Tetrahydrofolate + NAD+ <=> 5,10-Methylenetetrahydrofolate + Ammonia + CO2 + NADH + H+ (R01221, EC 1.4.1.27). Catalysed by glycine cleavage system P protein (glycine dehydrogenase) subunit 1: PC_RS01375; glycine cleavage system P protein (glycine dehydrogenase) subunit 2: PC_RS01380; dihydrolipoyl dehydrogenase: PC_RS00745, PC_RS05250; glycine cleavage system T protein (aminomethyltransferase): PC_RS01365; glycine cleavage system H protein: PC_RS01370.

Reaction sequence 3 (genes listed for only part of it):
(1) Octanoyl-[acp] => [Lipoyl-carrier protein E2]-N6-octanoyl-L-lysine. Reaction R12427. No gene is listed for this step.
(2) [Lipoyl-carrier protein E2]-N6-octanoyl-L-lysine => Enzyme N6-(dihydrolipoyl)lysine. [Lipoyl-carrier protein E2]-N6-octanoyl-L-lysine + [Fe-S] cluster scaffold protein carrying a [4Fe-4S]2+ cluster + 2 S-Adenosyl-L-methionine + 2 Reduced [2Fe-2S] ferredoxin + 8 H+ <=> Enzyme N6-(dihydrolipoyl)lysine + [Fe-S] cluster scaffold protein + 2 Hydrogen sulfide + 4 Fe2+ + 2 L-Methionine + 2 5'-Deoxyadenosine + 2 Oxidized [2Fe-2S] ferredoxin (R12423, EC 2.8.1.8). Catalysed by lipoyl synthase: PC_RS00750.
(3) From the substrate of step 1: Octanoyl-[acp] => [Glycine cleavage system H]-N6-octanoyl-L-lysine. Reaction R12428. No gene is listed for this step.
(4) [Glycine cleavage system H]-N6-octanoyl-L-lysine => Dihydrolipoylprotein. [Glycine cleavage system H]-N6-octanoyl-L-lysine + [Fe-S] cluster scaffold protein carrying a [4Fe-4S]2+ cluster + 2 S-Adenosyl-L-methionine + 2 Reduced [2Fe-2S] ferredoxin + 8 H+ <=> Dihydrolipoylprotein + [Fe-S] cluster scaffold protein + 2 Hydrogen sulfide + 4 Fe2+ + 2 L-Methionine + 2 5'-Deoxyadenosine + 2 Oxidized [2Fe-2S] ferredoxin (R12424, EC 2.8.1.8). Catalysed by lipoyl synthase: PC_RS00750.

Further reactions:
* 2-Oxoglutarate + Thiamin diphosphate => 3-Carboxy-1-hydroxypropyl-ThPP. 2-Oxoglutarate + Thiamin diphosphate <=> 3-Carboxy-1-hydroxypropyl-ThPP + CO2 (R00621, EC 1.2.4.2). Catalysed by 2-oxoglutarate dehydrogenase E1 component: PC_RS05260.
* 3-Carboxy-1-hydroxypropyl-ThPP + Enzyme N6-(lipoyl)lysine <=> [Dihydrolipoyllysine-residue succinyltransferase] S-succinyldihydrolipoyllysine + Thiamin diphosphate (R03316, EC 1.2.4.2). Catalysed by 2-oxoglutarate dehydrogenase E1 component: PC_RS05260.
* [Dihydrolipoyllysine-residue succinyltransferase] S-glutaryldihydrolipoyllysine => Enzyme N6-(dihydrolipoyl)lysine + Glutaryl-CoA. Glutaryl-CoA + Enzyme N6-(dihydrolipoyl)lysine <=> CoA + [Dihydrolipoyllysine-residue succinyltransferase] S-glutaryldihydrolipoyllysine (R02571, EC 2.3.1.61). Catalysed by 2-oxoglutarate dehydrogenase E2 component (dihydrolipoamide succinyltransferase): PC_RS05255.
* [Dihydrolipoyllysine-residue succinyltransferase] S-succinyldihydrolipoyllysine => Succinyl-CoA + Enzyme N6-(dihydrolipoyl)lysine. Succinyl-CoA + Enzyme N6-(dihydrolipoyl)lysine <=> CoA + [Dihydrolipoyllysine-residue succinyltransferase] S-succinyldihydrolipoyllysine (R02570, EC 2.3.1.61). Catalysed by 2-oxoglutarate dehydrogenase E2 component (dihydrolipoamide succinyltransferase): PC_RS05255.
* (R)-Lipoate => Lipoyl-AMP. ATP + (R)-Lipoate <=> Diphosphate + Lipoyl-AMP (R07770, EC 6.3.1.20). Catalysed by lipoate---protein ligase: PC_RS01345.
* Octanoic acid => [Lipoyl-carrier protein E2]-N6-octanoyl-L-lysine. ATP + Octanoic acid + Lipoyl-carrier protein E2 <=> [Lipoyl-carrier protein E2]-N6-octanoyl-L-lysine + AMP + Diphosphate (R12429, EC 6.3.1.20). Catalysed by lipoate---protein ligase: PC_RS01345.
* (R)-Lipoate => Lipoylprotein. ATP + (R)-Lipoate + Glycine cleavage system H <=> Lipoylprotein + AMP + Diphosphate (R12433, EC 6.3.1.20). Catalysed by lipoate---protein ligase: PC_RS01345.
* Dihydrolipoate => Dihydrolipoyl-AMP. ATP + Dihydrolipoate <=> Dihydrolipoyl-AMP + Diphosphate (R12434). Catalysed by lipoate---protein ligase: PC_RS01345.
* (R)-Lipoate => Enzyme N6-(lipoyl)lysine. ATP + (R)-Lipoate + Lipoyl-carrier protein E2 <=> Enzyme N6-(lipoyl)lysine + AMP + Diphosphate (R12449, EC 6.3.1.20). Catalysed by lipoate---protein ligase: PC_RS01345.

This pathway is Lipoic acid metabolism - Candidatus Protochlamydia amoebophila.
KEGG pathway pcu00785
Class: Metabolism > Metabolism of cofactors and vitamins

Modules complete in this genome:
* Glycine cleavage system (M00621)
* Pyruvate oxidation, pyruvate => acetyl-CoA (M00307)
